Organism: Actinokineospora auranticolor. Proteins placed by automatic annotation (unreviewed entries).

Member. Genes: CLV40_10730 (A0A2S6GQA0)
  a CDP-1,2-diacyl-sn-glycerol + 1D-myo-inositol 3-phosphate = a 1,2-diacyl-sn-glycero-3-phospho-(1D-myo-inositol-3-phosphate) + CMP + H(+) [RHEA:60504]
  1,2-di-(9Z-octadecenoyl)-sn-glycero-3-cytidine-5'-diphosphate + 1D-myo-inositol 3-phosphate = 1,2-di-(9Z-octadecenoyl)-sn-glycero-3-phospho-(1D-myo-inositol-3-phosphate) + CMP + H(+) [RHEA:61216]

Pathway: phosphatidylinositol phosphate biosynthesis (phospholipid metabolism) in Actinokineospora auranticolor.
